A KEGG organism pathway
Organism: Meiothermus ruber DSM 1279 (Prokaryotes > Bacteria > Deinococcota > Meiothermus)
The steps and any description are KEGG's general ones. This genome's genes are matched to them by orthology.

Genes:
  rpoB (K649_14035): DNA-directed RNA polymerase subunit beta [K03043; EC 2.7.7.6]
  K649_14040: DNA-directed RNA polymerase subunit beta' [K03046; EC 2.7.7.6]
  K649_09585: DNA-directed RNA polymerase subunit alpha [K03040; EC 2.7.7.6]
  rpoZ (K649_12065): DNA-directed RNA polymerase subunit omega [K03060; EC 2.7.7.6]

Name of this pathway: RNA polymerase - Meiothermus ruber DSM 1279
KEGG pathway mre03020
Class: Genetic Information Processing > Transcription
